A KEGG organism pathway
Organism: Molothrus aeneus (bronzed cowbird) (Eukaryotes > Animals > Birds > Passeriformes)
Genes are placed on KEGG's reference pathway by orthology. The organism may not use every step.
Only part of this genome's gene assignments is listed here.

Interactions and regulation (reference wiring, genes placed by orthology):
Key: -> activation, -| inhibition, => induced expression, =| repressed expression, --- binding, -+- dissociation, ..> indirect effect, -/- lost interaction, ... state change.
VEGFA -> KDR
KDR -> PLCG1/PLCG2/136567423 [PLCG1]; SHC2; PTK2; PXN; CDC42; PIK3CB group (PIK3CB, PIK3CA, PIK3CD, PIK3R3, PIK3R2, PIK3R1); SRC
PLCG1/PLCG2/136567423 [PLCG1] -> PPP3CA group (PPP3CA, PPP3CB, PPP3CC, PPP3R1); 136557477 [PLA2G4] via Calcium cation
PLCG1/PLCG2/136567423 [PLCG1] -> PRKCA/PRKCB via Diacylglycerol
PRKCA/PRKCB -> RAF1
PRKCA/PRKCB -> SPHK1 (phosphorylation)
SPHK1 ..> KRAS/NRAS
KRAS/NRAS -> RAF1
RAF1 -> MAP2K1/MAP2K2 (phosphorylation)
MAP2K1/MAP2K2 -> MAPK1 (phosphorylation)
MAPK1 -> 136557477 [PLA2G4]
SRC -> PIK3CB group
PIK3CB group -> RAC2; AKT3/AKT1/AKT2 via Phosphatidylinositol-3,4,5-trisphosphate
AKT3/AKT1/AKT2 -| CASP9 (phosphorylation)
CDC42 -> MAPK11 group (MAPK11, MAPK12, MAPK13, MAPK14)
MAPK11 group -> MAPKAPK2/MAPKAPK3 (phosphorylation)

Genes:
PIK3CB (136560512): phosphatidylinositol-4,5-bisphosphate 3-kinase catalytic subunit alpha/beta/delta [K00922; EC 2.7.1.153]
PIK3CA (136560860): phosphatidylinositol-4,5-bisphosphate 3-kinase catalytic subunit alpha/beta/delta [K00922; EC 2.7.1.153]
PIK3CD (136565364): phosphatidylinositol-4,5-bisphosphate 3-kinase catalytic subunit alpha/beta/delta [K00922; EC 2.7.1.153]
PLCG1 (136564015): phosphatidylinositol phospholipase C, gamma-1 [K01116; EC 3.1.4.11]
136567423: phosphatidylinositol phospholipase C, gamma-1 [K01116; EC 3.1.4.11]
PIK3R3 (136559816): phosphoinositide-3-kinase regulatory subunit alpha/beta/delta [K02649]
PIK3R2 (136566850): phosphoinositide-3-kinase regulatory subunit alpha/beta/delta [K02649]
PIK3R1 (136568695): phosphoinositide-3-kinase regulatory subunit alpha/beta/delta [K02649]
PRKCA (136566632): classical protein kinase C alpha type [K02677; EC 2.7.11.13]
PPP3CA (136555481): serine/threonine-protein phosphatase 2B catalytic subunit [K04348; EC 3.1.3.16]
PPP3CB (136559229): serine/threonine-protein phosphatase 2B catalytic subunit [K04348; EC 3.1.3.16]
PPP3CC (136567718): serine/threonine-protein phosphatase 2B catalytic subunit [K04348; EC 3.1.3.16]
RAF1 (136561708): RAF proto-oncogene serine/threonine-protein kinase [K04366; EC 2.7.11.1]
MAP2K1 (136561931): mitogen-activated protein kinase kinase 1 [K04368; EC 2.7.12.2]
MAP2K2 (136566876): mitogen-activated protein kinase kinase 2 [K04369; EC 2.7.12.2]
MAPK1 (136564195): mitogen-activated protein kinase 1/3 [K04371; EC 2.7.11.24]
CDC42 (136565490): cell division control protein 42 [K04393]
CASP9 (136565502): caspase 9 [K04399; EC 3.4.22.62]
MAPK11 (136557093): p38 MAP kinase [K04441; EC 2.7.11.24]
MAPK12 (136557094): p38 MAP kinase [K04441; EC 2.7.11.24]
MAPK13 (136566320): p38 MAP kinase [K04441; EC 2.7.11.24]
MAPK14 (136566321): p38 MAP kinase [K04441; EC 2.7.11.24]
MAPKAPK2 (136566352): mitogen-activated protein kinase-activated protein kinase 2 [K04443; EC 2.7.11.1]
MAPKAPK3 (136561810): mitogen-activated protein kinase-activated protein kinase 3 [K04444; EC 2.7.11.1]
AKT3 (136554554): RAC serine/threonine-protein kinase [K04456; EC 2.7.11.1]
AKT1 (136557839): RAC serine/threonine-protein kinase [K04456; EC 2.7.11.1]
AKT2 (136569570): RAC serine/threonine-protein kinase [K04456; EC 2.7.11.1]
SPHK1 (136566456): sphingosine kinase [K04718; EC 2.7.1.91]
KDR (136556045): kinase insert domain protein receptor [K05098; EC 2.7.10.1]
VEGFA (136554546): vascular endothelial growth factor A [K05448]
SRC (136563775): tyrosine-protein kinase Src [K05704; EC 2.7.10.2]
PTK2 (136567235): focal adhesion kinase 1 [K05725; EC 2.7.10.2]
PXN (136564315): paxillin [K05760]
PLCG2 (136561128): phosphatidylinositol phospholipase C, gamma-2 [K05859; EC 3.1.4.11]
PPP3R1 (136554405): serine/threonine-protein phosphatase 2B regulatory subunit [K06268]
KRAS (136557374): GTPase KRas [K07827]
NRAS (136566367): GTPase NRas [K07828]
RAC2 (136556454): Ras-related C3 botulinum toxin substrate 2 [K07860]
PTGS2 (136560060): prostaglandin-endoperoxide synthase 2 [K11987; EC 1.14.99.1]
136557477: cytosolic phospholipase A2 epsilon-like [K16342; EC 3.1.1.4]
SHC2 (136567067): SHC-transforming protein 2 [K17447]
PRKCB (136563464): classical protein kinase C beta type [K19662; EC 2.7.11.13]

Name of this pathway: VEGF signaling pathway - Molothrus aeneus (bronzed cowbird)
KEGG pathway maen04370
Class: Environmental Information Processing > Signal transduction
